Phospholipid metabolism in Nitrosospira lacus

Class: Lipid metabolism. Proteins placed by automatic annotation (unreviewed entries).

Member: acyl phosphate:glycerol-3-phosphate acyltransferase (EC 2.3.1.275). Genes: plsY (EBAPG3_013325, A0A1W6SSA7)
  an acyl phosphate + sn-glycerol 3-phosphate = a 1-acyl-sn-glycero-3-phosphate + phosphate [RHEA:34075]
Member: phosphate acyltransferase (EC 2.3.1.274). Genes: plsX (EBAPG3_012620, A0A1W6SS02)
  a fatty acyl-[ACP] + phosphate = an acyl phosphate + holo-[ACP] [RHEA:42292]
